Organism: Physcomitrium patens
Source: MapMan bin assignment (PLAZA 5.0)

O-acetyltransferase (1):
- LOC112285604 (protein ALTERED XYLOGLUCAN 9)

1,2-alpha-fucosidase (1):
LOC112295991

1,6-alpha-xylosidase (11):
LOC112275118 LOC112278054 LOC112279932 LOC112279965 LOC112281065 LOC112284212 LOC112284528 LOC112287321 LOC112287571 LOC112289055 LOC112290790

MapMan bin: Cell wall organisation > hemicellulose > xyloglucan > modification and degradation
Identifier: 21.2.1.2
Parent bin: Cell wall organisation > hemicellulose > xyloglucan
Child terms with annotated genes: Cell wall organisation > hemicellulose > xyloglucan > modification and degradation > xyloglucan O-acetyltransferase (AXY9) (1); Cell wall organisation > hemicellulose > xyloglucan > modification and degradation > 1,2-alpha-fucosidase (1); Cell wall organisation > hemicellulose > xyloglucan > modification and degradation > 1,6-alpha-xylosidase (11)
